Glycerophospholipid metabolism in Hymenobacter gummosus

Class: Membrane lipid metabolism. Proteins placed by automatic annotation (unreviewed entries).

Member: glycerol-3-phosphate dehydrogenase [NAD(P)(+)] (EC 1.1.1.94); glycerol-3-phosphate dehydrogenase (NAD(+)) (EC 1.1.1.8). Genes: gpsA (EJV47_24465, A0A3S0JDC9)
  sn-glycerol 3-phosphate + NAD(+) = dihydroxyacetone phosphate + NADH + H(+) [RHEA:11092]
  sn-glycerol 3-phosphate + NADP(+) = dihydroxyacetone phosphate + NADPH + H(+) [RHEA:11096]
